Organism: Mycobacterium triviale. Proteins placed by automatic annotation (unreviewed entries).

Other members. Genes: AWC30_14860 (A0A1X2EFS7), AWC30_14405 (A0A1X2EGG2)

Pathway: phospholipid metabolism (lipid metabolism) in Mycobacterium triviale.
